# alpha-Linolenic acid metabolism - Virgibacillus halodenitrificans
KEGG pathway vhl00592
Organism: Virgibacillus halodenitrificans (Prokaryotes > Bacteria > Bacilli > Virgibacillus)
Projected from a reference pathway through KEGG orthologs, so not all of it need apply to this organism.
Class: Metabolism > Lipid metabolism

Reactions:
  3-Oxo-OPC8-CoA => OPC6-CoA. OPC6-CoA + Acetyl-CoA <=> CoA + 3-Oxo-OPC8-CoA (R07891, EC 2.3.1.16). Catalysed by acetyl-CoA acyltransferase: BME96_02225, BME96_12735.
  3-Oxo-OPC6-CoA => OPC4-CoA. OPC4-CoA + Acetyl-CoA <=> CoA + 3-Oxo-OPC6-CoA (R07895, EC 2.3.1.16). Catalysed by acetyl-CoA acyltransferase: BME96_02225, BME96_12735.
  3-Oxo-OPC4-CoA => (+)-7-Isojasmonic acid CoA. (+)-7-Isojasmonic acid CoA + Acetyl-CoA <=> CoA + 3-Oxo-OPC4-CoA (R07899, EC 2.3.1.16). Catalysed by acetyl-CoA acyltransferase: BME96_02225, BME96_12735.
